Path2Models BMID000000141885: Pentose and glucuronate interconversions
Organism: Marinomonas sp. (strain MWYL1)
17 reactions and 31 genes.
The model assigns no subsystems; reactions are grouped by the KEGG pathway of their KEGG reaction, so a group may be only a fragment of its pathway. Arrows are two-way because the pipeline did not curate directions.

1. D-Ribulose-5-phosphate 3-epimerase, EC 5.1.3.1
   D-xylulose 5-phosphate(2-) <-> D-ribulose 5-phosphate(2-)  (intracellular)
   Genes: Mmwyl1_1057 or MetaCyc_GHKD_1061_MONOMER

2. ATP:D-xylulose 5-phosphotransferase, EC 2.7.1.17
   H(+) + D-xylulose 5-phosphate(2-) + ADP <-> ATP + D-Xylulose  (intracellular)
   Genes: Mmwyl1_1088 or Mmwyl1_1868 or Mmwyl1_1988 or Mmwyl1_1989

3. D-arabinitol:NAD 4-oxidoreductase, EC 1.1.1.11
   H(+) + NADH(2-) + D-Xylulose <-> D-arabinitol + NAD(+)  (intracellular)
   Genes: Mmwyl1_1090

4. Ribitol:NAD+ 2-oxidoreductase, EC 1.1.1.56
   H(+) + NADH(2-) + D-Ribulose <-> D-ribitol + NAD(+)  (intracellular)
   Genes: Mmwyl1_0908 or Mmwyl1_1991

5. UDP-glucose:NAD+ 6-oxidoreductase, EC 1.1.1.22
   H2O + UDP-D-glucose(2-) + 2 NAD(+) <-> 3 H(+) + 2 NADH(2-) + UDP-alpha-D-glucuronate(3-)  (intracellular)
   Genes: Mmwyl1_0800 or Mmwyl1_3483 or MetaCyc_GHKD_823_MONOMER or MetaCyc_GHKD_3552_MONOMER

6. D-Mannonate:NAD+ 5-oxidoreductase, EC 1.1.1.57
   H(+) + NADH(2-) + D-fructuronate <-> D-mannonate + NAD(+)  (intracellular)
   Genes: Mmwyl1_2779

7. D-mannonate hydro-lyase, EC 4.2.1.8
   H2O + 2-dehydro-3-deoxy-D-gluconate <-> D-mannonate  (intracellular)
   Genes: Mmwyl1_2778 or MetaCyc_GHKD_2840_MONOMER

8. 2-Dehydro-3-deoxy-D-gluconate:NAD+ 5-oxidoreductase, EC 1.1.1.125, 1.1.1.127
   H(+) + NADH(2-) + 3-deoxy-D-glycero-hexo-2,5-diulosonate <-> 2-dehydro-3-deoxy-D-gluconate + NAD(+)  (intracellular)
   Genes: Mmwyl1_0778

9. D-altronate hydro-lyase (2-dehydro-3-deoxy-D-gluconate-forming), EC 4.2.1.7
   H2O + 2-dehydro-3-deoxy-D-gluconate <-> D-altronate  (intracellular)
   Genes: Mmwyl1_0495 or MetaCyc_GHKD_495_MONOMER

10. D-xylose aldose-ketose-isomerase, EC 5.3.1.5
   D-xylose <-> D-Xylulose  (intracellular)
   Genes: Mmwyl1_1876

11. UTP:alpha-D-glucose-1-phosphate uridylyltransferase, EC 2.7.7.9
   H(+) + diphosphate(3-) + UDP-D-glucose(2-) <-> H(+) + UTP (3-) + alpha-D-glucose 1-phosphate(2-)  (intracellular)
   Genes: Mmwyl1_3531 or MetaCyc_GHKD_3600_MONOMER

12. D-glucuronate aldose-ketose-isomerase, EC 5.3.1.12
   D-glucopyranuronate <-> D-fructuronate  (intracellular)
   Genes: Mmwyl1_2780

13. D-Galacturonate aldose-ketose-isomerase, EC 5.3.1.12
   D-Tagaturonate <-> alpha-D-galacturonate  (intracellular)
   Genes: Mmwyl1_2780

14. Pectin pectylhydrolase, EC 3.1.1.11
   H2O + a pectin <-> methanol + Pectate  (intracellular)
   Genes: Mmwyl1_0740

15. (1->4)-alpha-D-galacturonan reducing-end-disaccharide-lyase, EC 4.2.2.2, 4.2.2.9
   4-(4-deoxy-alpha-D-gluc-4-enuronosyl)-D-galacturonate + Pectate <-> Pectate  (intracellular)
   Genes: Mmwyl1_0132 or Mmwyl1_2362

16. 4-(4-deoxy-alpha-D-galact-4-enuronosyl)-D-galacturonate lyase, EC 4.2.2.6
   2 5-dehydro-4-deoxy-D-glucuronate <-> 4-(4-deoxy-alpha-D-gluc-4-enuronosyl)-D-galacturonate  (intracellular)
   Genes: Mmwyl1_0773 or MetaCyc_GHKD_775_MONOMER

17. 2,5-dioxopentanoate:NADP+ 5-oxidoreductase, EC 1.2.1.-, 1.2.1.26, 1.2.1.3
   H2O + NADP(+) + 2,5-dioxopentanoate <-> 2 H(+) + 2-oxoglutarate + NADPH  (intracellular)
   Genes: Mmwyl1_0720 or Mmwyl1_3281 or Mmwyl1_4166